# Fatty acid elongation - Prunus avium (sweet cherry)
KEGG pathway pavi00062
Organism: Prunus avium (sweet cherry) (Eukaryotes > Plants > Eudicots > Rose family)
The steps and any description are KEGG's general ones. This genome's genes are matched to them by orthology.
Class: Metabolism > Lipid metabolism

## Reactions
- trans-2,3-Dehydroacyl-CoA => Acyl-CoA. Acyl-CoA + NADP+ <=> trans-2,3-Dehydroacyl-CoA + NADPH + H+ (R07162, EC 1.3.1.38). Catalysed by mitochondrial enoyl-[acyl-carrier protein] reductase / trans-2-enoyl-CoA reductase: 110752808.
- trans-Hex-2-enoyl-CoA => Hexanoyl-CoA. trans-Hex-2-enoyl-CoA + NADPH + H+ <=> Hexanoyl-CoA + NADP+ (R06985, EC 1.3.1.38). Catalysed by mitochondrial enoyl-[acyl-carrier protein] reductase / trans-2-enoyl-CoA reductase: 110752808.
- trans-Oct-2-enoyl-CoA => Octanoyl-CoA. Octanoyl-CoA + NADP+ <=> trans-Oct-2-enoyl-CoA + NADPH + H+ (R03776, EC 1.3.1.38). Catalysed by mitochondrial enoyl-[acyl-carrier protein] reductase / trans-2-enoyl-CoA reductase: 110752808.
- trans-Dec-2-enoyl-CoA => Decanoyl-CoA. Decanoyl-CoA + NADP+ <=> trans-Dec-2-enoyl-CoA + NADPH + H+ (R04753, EC 1.3.1.38). Catalysed by mitochondrial enoyl-[acyl-carrier protein] reductase / trans-2-enoyl-CoA reductase: 110752808.
- 2-trans-Dodecenoyl-CoA => Lauroyl-CoA. Lauroyl-CoA + NADP+ <=> 2-trans-Dodecenoyl-CoA + NADPH + H+ (R03856, EC 1.3.1.38). Catalysed by mitochondrial enoyl-[acyl-carrier protein] reductase / trans-2-enoyl-CoA reductase: 110752808.
- trans-Tetradec-2-enoyl-CoA => Tetradecanoyl-CoA. Tetradecanoyl-CoA + NADP+ <=> trans-Tetradec-2-enoyl-CoA + NADPH + H+ (R03989, EC 1.3.1.38). Catalysed by mitochondrial enoyl-[acyl-carrier protein] reductase / trans-2-enoyl-CoA reductase: 110752808.
- trans-Hexadec-2-enoyl-CoA => Palmitoyl-CoA. Palmitoyl-CoA + NADP+ <=> trans-Hexadec-2-enoyl-CoA + NADPH + H+ (R01278, EC 1.3.1.38). Catalysed by mitochondrial enoyl-[acyl-carrier protein] reductase / trans-2-enoyl-CoA reductase: 110752808.
- Palmitoyl-CoA => Hexadecanoic acid. Palmitoyl-CoA + H2O <=> CoA + Hexadecanoic acid (R01274, EC 3.1.2.2, 3.1.2.22). Catalysed by acyl-coenzyme A thioesterase 1/2/4: 110744916; palmitoyl-protein thioesterase: 110745173, 110745257, 110756466.
- Malonyl-CoA + Very-long-chain acyl-CoA => Very-long-chain 3-oxoacyl-CoA. Very-long-chain acyl-CoA + Malonyl-CoA <=> Very-long-chain 3-oxoacyl-CoA + CO2 + CoA (R10825, EC 2.3.1.199). Catalysed by 3-ketoacyl-CoA synthase: 110744938, 110744940, 110748590, KCS10 (110749450), KCS21 (110750300), 110754428, 110756495, 110756677, 110756678, 110756705, 110757133, KCS1 (110757630), 110759898, KCS20 (110763586), 110767736, 110769110, 110770227, 110771877, KCS3 (110773665).
- Very-long-chain 3-oxoacyl-CoA => Very-long-chain (3R)-3-hydroxyacyl-CoA. Very-long-chain (3R)-3-hydroxyacyl-CoA + NADP+ <=> Very-long-chain 3-oxoacyl-CoA + NADPH + H+ (R10826, EC 1.1.1.330). Catalysed by 17beta-estradiol 17-dehydrogenase / very-long-chain 3-oxoacyl-CoA reductase: 110747680, 110748025, 110760505, 110760507, 110760517.
- Very-long-chain (3R)-3-hydroxyacyl-CoA => Very-long-chain trans-2,3-dehydroacyl-CoA. Very-long-chain (3R)-3-hydroxyacyl-CoA <=> Very-long-chain trans-2,3-dehydroacyl-CoA + H2O (R10827, EC 4.2.1.134). Catalysed by very-long-chain (3R)-3-hydroxyacyl-CoA dehydratase: 110762100, PAS2 (110768564).
- Very-long-chain trans-2,3-dehydroacyl-CoA => Long-chain acyl-CoA. Very-long-chain acyl-CoA + NADP+ <=> Very-long-chain trans-2,3-dehydroacyl-CoA + NADPH + H+ (R10828, EC 1.3.1.93). Catalysed by very-long-chain enoyl-CoA reductase: CER10 (110756623).
- Long-chain acyl-CoA => Long-chain fatty acid. Long-chain acyl-CoA + H2O <=> Long-chain fatty acid + CoA (R09450, EC 3.1.2.2). Catalysed by acyl-coenzyme A thioesterase 1/2/4: 110744916.

## Modules complete in this genome
- Fatty acid elongation in endoplasmic reticulum (M00415)
